Nicotinate and nicotinamide metabolism - Rubripirellula lacrimiformis
KEGG pathway rlc00760
Organism: Rubripirellula lacrimiformis (Prokaryotes > Bacteria > Planctomycetota > Rubripirellula)
Genes are placed on KEGG's reference pathway by orthology. The organism may not use every step.
Only part of this genome's gene assignments is listed here.
Class: Metabolism > Metabolism of cofactors and vitamins

NAD biosynthesis, aspartate => quinolinate => NAD (module M00115, complete in this genome):
Step 1: L-Aspartate => Iminoaspartate. L-Aspartate + Oxygen <=> Iminoaspartate + Hydrogen peroxide (R00481, EC 1.4.3.16). Catalysed by L-aspartate oxidase: nadB (K227x_22970).
Step 2: Iminoaspartate => Quinolinate. Quinolinate + 2 H2O + Orthophosphate <=> Iminoaspartate + Glycerone phosphate (R04292, EC 2.5.1.72). Catalysed by quinolinate synthase: nadA (K227x_46540).
Step 3: Quinolinate => Nicotinate D-ribonucleotide. Nicotinate D-ribonucleotide + Diphosphate + CO2 <=> Quinolinate + 5-Phospho-alpha-D-ribose 1-diphosphate (R03348, EC 2.4.2.19). Catalysed by nicotinate-nucleotide pyrophosphorylase (carboxylating): nadC (K227x_13200).
Step 4: Nicotinate D-ribonucleotide <=> Deamino-NAD+. ATP + Nicotinate D-ribonucleotide <=> Diphosphate + Deamino-NAD+ (R03005, EC 2.7.7.18). Catalysed by nicotinate-nucleotide adenylyltransferase: nadD (K227x_08250).
Step 5: Deamino-NAD+ => NAD+. ATP + Deamino-NAD+ + L-Glutamine + H2O <=> AMP + Diphosphate + NAD+ + L-Glutamate (R00257, EC 6.3.5.1). Catalysed by NAD+ synthase (glutamine-hydrolysing): nadE (K227x_41840).

Further reactions:
Succinate semialdehyde => Succinate. Succinate semialdehyde + NAD+ + H2O <=> Succinate + NADH + H+ (R00713, EC 1.2.1.16). Catalysed by succinate-semialdehyde dehydrogenase / glutarate-semialdehyde dehydrogenase: gabD1 (K227x_03880).
Succinate semialdehyde => Succinate. Succinate semialdehyde + NADP+ + H2O <=> Succinate + NADPH + H+ (R00714, EC 1.2.1.16, 1.2.1.79). Catalysed by succinate-semialdehyde dehydrogenase / glutarate-semialdehyde dehydrogenase: gabD1.
Nicotinate D-ribonucleotide => Nicotinate D-ribonucleoside. Nicotinate D-ribonucleotide + H2O <=> Nicotinate D-ribonucleoside + Orthophosphate (R03346, EC 3.1.3.5). Catalysed by 5'/3'-nucleotidase: surE_1 (K227x_02120), surE_2 (K227x_17440), K227x_62410.
Nicotinate D-ribonucleoside <=> Nicotinate. Nicotinate D-ribonucleoside + Orthophosphate <=> Nicotinate + alpha-D-Ribose 1-phosphate + H+ (R02295, EC 2.4.2.1). Catalysed by purine-nucleoside phosphorylase: punA_1 (K227x_59480), punA_2 (K227x_59490).
Nicotinamide D-ribonucleotide <=> NAD+. ATP + Nicotinamide D-ribonucleotide <=> Diphosphate + NAD+ (R00137, EC 2.7.7.18). Catalysed by nicotinate-nucleotide adenylyltransferase: nadD.
NAD+ => NADP+. ATP + NAD+ <=> ADP + NADP+ (R00104, EC 2.7.1.23). Catalysed by NAD+ kinase: ppnK (K227x_18210).
NAD+ <=> NADP+. NADPH + NAD+ <=> NADP+ + NADH (R00112, EC 1.6.1.1). Catalysed by NAD(P) transhydrogenase: sthA (K227x_17410).
NAD+ => Nicotinamide. NAD+ + Histone N6-acetyl-L-lysine + H2O <=> Nicotinamide + Histone-L-lysine + O-Acetyl-ADP-ribose + H+ (R10633, EC 2.3.1.286). Catalysed by NAD-dependent protein deacetylase/lipoamidase: cobB (K227x_24520).
NAD+ => Nicotinamide. NAD+ + Protein N6-acetyl-L-lysine + H2O <=> Nicotinamide + Protein lysine + O-Acetyl-ADP-ribose + H+ (R10634, EC 2.3.1.286). Catalysed by NAD-dependent protein deacetylase/lipoamidase: cobB.
Nicotinamide D-ribonucleotide => Nicotinate D-ribonucleotide. Nicotinamide D-ribonucleotide + H2O <=> Nicotinate D-ribonucleotide + Ammonia (R02322, EC 3.5.1.42). Catalysed by nicotinamide-nucleotide amidase: pncC (K227x_37520).
Nicotinamide D-ribonucleotide => Nicotinamide-beta-riboside. Nicotinamide D-ribonucleotide + H2O <=> Nicotinamide-beta-riboside + Orthophosphate (R02323, EC 3.1.3.5). Catalysed by 5'/3'-nucleotidase: surE_1, surE_2, K227x_62410.
Nicotinamide-beta-riboside <=> Nicotinamide. Nicotinamide-beta-riboside + Orthophosphate <=> Nicotinamide + alpha-D-Ribose 1-phosphate (R02294, EC 2.4.2.1). Catalysed by purine-nucleoside phosphorylase: punA_1, punA_2.

Modules complete in this genome:
NAD biosynthesis, aspartate => quinolinate => NAD (M00115)
